MapMan bin: RNA biosynthesis > DNA-dependent RNA polymerase (Pol) complexes > Pol V catalytic components
Species: Cardamine hirsuta
Database: MapMan bin assignment (PLAZA 5.0)
Identifier: 15.1.5
Parent bin: RNA biosynthesis > DNA-dependent RNA polymerase (Pol) complexes
Child terms with annotated genes: RNA biosynthesis > DNA-dependent RNA polymerase (Pol) complexes > Pol V catalytic components > subunit 1 (1); RNA biosynthesis > DNA-dependent RNA polymerase (Pol) complexes > Pol V catalytic components > subunit 2 (1)

RNA biosynthesis > DNA-dependent RNA polymerase (Pol) complexes > Pol V catalytic components > subunit 1 (1):
- CARHR134990

RNA biosynthesis > DNA-dependent RNA polymerase (Pol) complexes > Pol V catalytic components > subunit 2 (1):
CARHR094240
